# Glyoxylate and dicarboxylate metabolism - Xylanimonas protaetiae
KEGG pathway xya00630
Organism: Xylanimonas protaetiae (Prokaryotes > Bacteria > Actinomycetota > Xylanimonas)
Genes are placed on KEGG's reference pathway by orthology. The organism may not use every step.
Class: Metabolism > Carbohydrate metabolism

## Glyoxylate cycle (module M00012, partly present)
Step 1: Acetyl-CoA + Oxaloacetate <=> Citrate. Citrate + CoA <=> Acetyl-CoA + H2O + Oxaloacetate (R00351, EC 2.3.3.1, 2.3.3.5). Catalysed by citrate synthase: ET471_10020; 2-methylcitrate synthase: ET471_01245.
Step 2: Citrate <=> cis-Aconitate. Citrate <=> cis-Aconitate + H2O (R01325, EC 4.2.1.3). Catalysed by aconitate hydratase A / 2-methylisocitrate dehydratase: ET471_15340.
Step 3: cis-Aconitate <=> Isocitrate. Isocitrate <=> cis-Aconitate + H2O (R01900, EC 4.2.1.3). Catalysed by aconitate hydratase A / 2-methylisocitrate dehydratase: ET471_15340.
Step 4: Isocitrate => Glyoxylate. Isocitrate <=> Succinate + Glyoxylate (R00479, EC 4.1.3.1). Catalysed by isocitrate/methylisocitrate lyase: aceA (ET471_09775).
Step 5: Acetyl-CoA + Glyoxylate <=> (S)-Malate. (S)-Malate + CoA <=> Acetyl-CoA + H2O + Glyoxylate (R00472, EC 2.3.3.9). Catalysed by malate synthase: aceB (ET471_09770).
Step 6: (S)-Malate <=> Oxaloacetate. Reaction R00342. No gene is listed for this step.

## Further reactions
- Acetyl-CoA => Acetoacetyl-CoA. 2 Acetyl-CoA <=> CoA + Acetoacetyl-CoA (R00238, EC 2.3.1.9). Catalysed by acetyl-CoA C-acetyltransferase: ET471_03990, ET471_13680.
- Propanoyl-CoA => (S)-Methylmalonyl-CoA. ATP + Propanoyl-CoA + HCO3- <=> ADP + Orthophosphate + (S)-Methylmalonyl-CoA (R01859, EC 6.4.1.3). Catalysed by acetyl-CoA/propionyl-CoA/long-chain acyl-CoA carboxylase, biotin carboxylase, biotin carboxyl carrier protein: ET471_10240; propionyl-CoA/long-chain acyl-CoA carboxylase carboxyl transferase subunit: ET471_10270.
- 2-Phosphoglycolate => Glycolate. 2-Phosphoglycolate + H2O <=> Glycolate + Orthophosphate (R01334, EC 3.1.3.18). Catalysed by phosphoglycolate phosphatase: ET471_07290.
- Glycolate + Oxygen <=> Glyoxylate + Hydrogen peroxide (R00475, EC 1.1.3.15). Catalysed by glycolate dehydrogenase FAD-linked subunit: ET471_17460.
- Glyoxylate + L-Glutamate => 2-Oxoglutarate + Glycine. Glycine + 2-Oxoglutarate <=> Glyoxylate + L-Glutamate (R00372, EC 2.6.1.-). Catalysed by 2-aminoadipate transaminase: ET471_05250, ET471_17465.
- Glyoxylate => Glycine. L-Alanine + Glyoxylate <=> Pyruvate + Glycine (R00369, EC 2.6.1.-). Catalysed by 2-aminoadipate transaminase: ET471_05250, ET471_17465.
- Glycine => L-Serine. 5,10-Methylenetetrahydrofolate + Glycine + H2O <=> Tetrahydrofolate + L-Serine (R00945, EC 2.1.2.1). Catalysed by glycine hydroxymethyltransferase: ET471_09225.
- Glycine => Ammonia. Glycine + Tetrahydrofolate + NAD+ <=> 5,10-Methylenetetrahydrofolate + Ammonia + CO2 + NADH + H+ (R01221, EC 1.4.1.27). Catalysed by dihydrolipoyl dehydrogenase: lpdA (ET471_00180); glycine cleavage system T protein (aminomethyltransferase): gcvT (ET471_05540); glycine cleavage system H protein: gcvH (ET471_05545).
- 2-Oxoglutarate + Glyoxylate => 2-Hydroxy-3-oxoadipate. 2-Hydroxy-3-oxoadipate + CO2 <=> 2-Oxoglutarate + Glyoxylate (R00474, EC 2.2.1.5). Catalysed by multifunctional 2-oxoglutarate metabolism enzyme: ET471_01290.
- Glycolate => Glyoxylate. Glycolate + Acceptor <=> Glyoxylate + Reduced acceptor (R00476, EC 1.1.99.14). Catalysed by glycolate dehydrogenase FAD-linked subunit: ET471_17460.
- L-Glutamate => L-Glutamine. ATP + L-Glutamate + Ammonia <=> ADP + Orthophosphate + L-Glutamine (R00253, EC 6.3.1.2). Catalysed by glutamine synthetase: glnA (ET471_15965), glnA (ET471_15990).
- D-Glycerate => 2-Phospho-D-glycerate. D-Glycerate + ATP <=> 2-Phospho-D-glycerate + ADP (R08572, EC 2.7.1.165). Catalysed by glycerate 2-kinase: ET471_01940.
- Acetate => Acetyl-CoA. ATP + Acetate + CoA <=> AMP + Diphosphate + Acetyl-CoA (R00235, EC 6.2.1.1). Catalysed by acetyl-CoA synthetase: acs (ET471_07030).
- 4-Hydroxy-2-oxoglutarate <=> Pyruvate + Glyoxylate (R00470, EC 4.1.3.42). Catalysed by 2-dehydro-3-deoxyphosphogluconate aldolase / (4S)-4-hydroxy-2-oxoglutarate aldolase: eda (ET471_09605).
- N-Formylderivatives => Formate. 10-Formyltetrahydrofolate + H2O <=> Formate + Tetrahydrofolate (R00944, EC 3.5.1.10). Catalysed by formyltetrahydrofolate deformylase: purU (ET471_09190).
